UDP-alpha-D-xylose biosynthesis in Salegentibacter salegens

Class: Nucleotide-sugar biosynthesis. Proteins placed by automatic annotation (unreviewed entries).

Other members. Genes: SAMN05878281_0067 (A0A1M7HCM6), SAMN05878281_2361 (A0A1M7MB80)
